Organism: Magnolia biondii
Source: MapMan bin assignment (PLAZA 5.0)

Genes assigned to this bin (4):
MBI09_g26154_MAGBIO MBI09_g24445_MAGBIO MBI09_g42042_MAGBIO MBI08_g41738_MAGBIO

MapMan bin: Protein homeostasis > ubiquitin-proteasome system > membrane-associated protein degradation > ER-associated protein degradation (ERAD) > HRD1 E3 ubiquitin ligase complex > associated plant-specific component PAWH
Identifier: 19.2.4.2.1.6
Parent bin: Protein homeostasis > ubiquitin-proteasome system > membrane-associated protein degradation > ER-associated protein degradation (ERAD) > HRD1 E3 ubiquitin ligase complex
